# Phenazine biosynthesis - Hymenobacter yonginensis
KEGG pathway hyk00405
Organism: Hymenobacter yonginensis (Prokaryotes > Bacteria > Bacteroidota > Hymenobacter)
Derived from the reference map by orthology, which does not show that the pathway is active here.
Class: Metabolism > Biosynthesis of other secondary metabolites

## Reactions
- (5S,6S)-6-Amino-5-hydroxycyclohexa-1,3-diene-1-carboxylate <=> (1R,6S)-6-Amino-5-oxocyclohex-2-ene-1-carboxylate (R09707, EC 5.3.3.17). Catalysed by trans-2,3-dihydro-3-hydroxyanthranilate isomerase: O9Z63_09435.
- Chorismate => Anthranilate. Chorismate + L-Glutamine <=> Anthranilate + Pyruvate + L-Glutamate (R00986, EC 4.1.3.27). Catalysed by anthranilate synthase component I: O9Z63_04880; anthranilate synthase component II: O9Z63_04885, O9Z63_19450.
